Carotenoid biosynthesis - Clavibacter sepedonicus
KEGG pathway cms00906
Organism: Clavibacter sepedonicus (Prokaryotes > Bacteria > Actinomycetota > Clavibacter)
Derived from the reference map by orthology, which does not show that the pathway is active here.
Class: Metabolism > Metabolism of terpenoids and polyketides

## Zeaxanthin biosynthesis, lycopene => beta-carotene => zeaxanthin (module M01045, partly present)
(1) Lycopene <=> gamma-Carotene (R05341, EC 5.5.1.19). Catalysed by lycopene beta-cyclase: CMS2605.
(2) gamma-Carotene <=> beta-Carotene (R03824, EC 5.5.1.19). Catalysed by lycopene beta-cyclase: CMS2605.
(3) beta-Carotene => beta-Cryptoxanthin. Reaction R07558. No gene is listed for this step.
(4) beta-Cryptoxanthin => Zeaxanthin. Reaction R07559. No gene is listed for this step.
